Organism: Acinetobacter dispersus. Proteins placed by automatic annotation (unreviewed entries).

Member: tRNA (guanine(46)-N(7))-methyltransferase (EC 2.1.1.33). Genes: trmB (F904_01715, N9L623)
  guanosine(46) in tRNA + S-adenosyl-L-methionine = N(7)-methylguanosine(46) in tRNA + S-adenosyl-L-homocysteine [RHEA:42708]

Pathway: N(7)-methylguanine-tRNA biosynthesis (trna modification) in Acinetobacter dispersus.
